Organism: Calamus simplicifolius
Source: MapMan bin assignment (PLAZA 5.0)

Regulator (2):
CALSI_Maker00017795, CALSI_Maker00040631

MapMan bin: Cell cycle organisation > mitosis and meiosis > meiotic recombination > meiotic exit
Identifier: 13.3.5.6
Parent bin: Cell cycle organisation > mitosis and meiosis > meiotic recombination
Child terms with annotated genes: Cell cycle organisation > mitosis and meiosis > meiotic recombination > meiotic exit > meiotic exit regulator (MS5/TDM1) (2)
